Putrescine degradation in Peucedramus taeniatus

Class: Amine and polyamine degradation. Proteins placed by automatic annotation (unreviewed entries).

Sub-pathway: N-acetylputrescine from putrescine
Step 1 of 1: diamine N-acetyltransferase (EC 2.3.1.57). Genes: Sat1 (PEUTAE_R01987, A0A852G301)
  an alkane-alpha,omega-diamine + acetyl-CoA = an N-acetylalkane-alpha,omega-diamine + CoA + H(+) [RHEA:11116]
  spermidine + acetyl-CoA = N(1)-acetylspermidine + CoA + H(+) [RHEA:28150]
  spermine + acetyl-CoA = N(1)-acetylspermine + CoA + H(+) [RHEA:33099]
